Glycolysis / Gluconeogenesis - Veillonella nakazawae
KEGG pathway vnk00010
Organism: Veillonella nakazawae (Prokaryotes > Bacteria > other Bacillota > Veillonella)
Genes are placed on KEGG's reference pathway by orthology. The organism may not use every step.
Only part of this genome's gene assignments is listed here.
Class: Metabolism > Carbohydrate metabolism

## Gluconeogenesis, oxaloacetate => fructose-6P (module M00003, complete in this genome)
1) Oxaloacetate => Phosphoenolpyruvate. ATP + Oxaloacetate <=> ADP + Phosphoenolpyruvate + CO2 (R00341, EC 4.1.1.49). Catalysed by phosphoenolpyruvate carboxykinase (ATP): pck (VEIT17_01970).
2) Phosphoenolpyruvate <=> 2-Phospho-D-glycerate. 2-Phospho-D-glycerate <=> Phosphoenolpyruvate + H2O (R00658, EC 4.2.1.11). Catalysed by enolase 1/2/3: eno (VEIT17_07470).
3) 2-Phospho-D-glycerate <=> 3-Phospho-D-glycerate (R01518, EC 5.4.2.12). Catalysed by 2,3-bisphosphoglycerate-independent phosphoglycerate mutase: gpmI (VEIT17_07460).
4) 3-Phospho-D-glycerate <=> 3-Phospho-D-glyceroyl phosphate. ATP + 3-Phospho-D-glycerate <=> ADP + 3-Phospho-D-glyceroyl phosphate (R01512, EC 2.7.2.3). Catalysed by phosphoglycerate kinase: pgk (VEIT17_07440).
5) 3-Phospho-D-glyceroyl phosphate <=> D-Glyceraldehyde 3-phosphate. D-Glyceraldehyde 3-phosphate + Orthophosphate + NAD+ <=> 3-Phospho-D-glyceroyl phosphate + NADH + H+ (R01061, EC 1.2.1.12). Catalysed by glyceraldehyde 3-phosphate dehydrogenase (phosphorylating): VEIT17_07430.
6) D-Glyceraldehyde 3-phosphate <=> Glycerone phosphate (R01015, EC 5.3.1.1). Catalysed by triosephosphate isomerase (TIM): tpiA (VEIT17_07450).
7) Glycerone phosphate + D-Glyceraldehyde 3-phosphate <=> D-Fructose 1,6-bisphosphate. D-Fructose 1,6-bisphosphate <=> Glycerone phosphate + D-Glyceraldehyde 3-phosphate (R01068, EC 4.1.2.13). Catalysed by fructose-bisphosphate aldolase, class II: VEIT17_06830.
8) D-Fructose 1,6-bisphosphate => D-Fructose 6-phosphate. D-Fructose 1,6-bisphosphate + H2O <=> D-Fructose 6-phosphate + Orthophosphate (R00762, EC 3.1.3.11). Catalysed by fructose-1,6-bisphosphatase II: VEIT17_13000.

## Glycolysis (Embden-Meyerhof pathway), glucose => pyruvate (module M00001, partly present)
1) alpha-D-Glucose => alpha-D-Glucose 6-phosphate. Reaction R01786 or R02189 or R09085.
2) alpha-D-Glucose 6-phosphate <=> D-Fructose 6-phosphate (R13199, EC 5.3.1.9). Catalysed by glucose-6-phosphate isomerase: pgi (VEIT17_11610).
3) D-Fructose 6-phosphate => D-Fructose 1,6-bisphosphate. ATP + D-Fructose 6-phosphate <=> ADP + D-Fructose 1,6-bisphosphate (R00756, EC 2.7.1.11). Catalysed by 6-phosphofructokinase 1: pfkA (VEIT17_07610).
4) D-Fructose 1,6-bisphosphate <=> Glycerone phosphate + D-Glyceraldehyde 3-phosphate. Reaction R01068 (VEIT17_06830), as in step 7 of module M00003.
5) Glycerone phosphate <=> D-Glyceraldehyde 3-phosphate. Reaction R01015 (tpiA), as in step 6 of module M00003.
6) D-Glyceraldehyde 3-phosphate <=> 3-Phospho-D-glyceroyl phosphate. Reaction R01061 (VEIT17_07430), as in step 5 of module M00003.
7) 3-Phospho-D-glyceroyl phosphate <=> 3-Phospho-D-glycerate. Reaction R01512 (pgk), as in step 4 of module M00003.
8) 3-Phospho-D-glycerate <=> 2-Phospho-D-glycerate. Reaction R01518 (gpmI), as in step 3 of module M00003.
9) 2-Phospho-D-glycerate <=> Phosphoenolpyruvate. Reaction R00658 (eno), as in step 2 of module M00003.
10) Phosphoenolpyruvate => Pyruvate. ATP + Pyruvate <=> ADP + Phosphoenolpyruvate (R00200, EC 2.7.1.40). Catalysed by pyruvate kinase: pyk (VEIT17_13810).

## Further reactions
* Pyruvate <=> Acetyl-CoA. 2 Reduced ferredoxin + Acetyl-CoA + CO2 + 2 H+ <=> 2 Oxidized ferredoxin + Pyruvate + CoA (R01196, EC 1.2.7.1, 1.2.7.11). Catalysed by 2-oxoglutarate/2-oxoacid ferredoxin oxidoreductase subunit alpha: VEIT17_14320; 2-oxoglutarate/2-oxoacid ferredoxin oxidoreductase subunit beta: porB (VEIT17_14310); pyruvate-ferredoxin/flavodoxin oxidoreductase: nifJ2 (VEIT17_13680).
* alpha-D-Glucose 6-phosphate <=> beta-D-Glucose 6-phosphate (R02739, EC 5.3.1.9). Catalysed by glucose-6-phosphate isomerase: pgi.
* alpha-D-Glucose 6-phosphate <=> beta-D-Fructose 6-phosphate (R02740, EC 5.3.1.9). Catalysed by glucose-6-phosphate isomerase: pgi.
* Pyruvate <=> Phosphoenolpyruvate. ATP + Pyruvate + H2O <=> AMP + Phosphoenolpyruvate + Orthophosphate (R00199, EC 2.7.9.2). Catalysed by pyruvate, water dikinase: pps (VEIT17_07730).
* Acetaldehyde <=> Acetate. Acetaldehyde + NAD+ + H2O <=> Acetate + NADH + H+ (R00710, EC 1.2.1.3). Catalysed by aldehyde dehydrogenase (NAD+): VEIT17_13600.
* (S)-Lactate <=> Pyruvate. (S)-Lactate + NAD+ <=> Pyruvate + NADH + H+ (R00703, EC 1.1.1.27). Catalysed by L-lactate dehydrogenase: ldh (VEIT17_13180).
* D-Glucose 1-phosphate <=> alpha-D-Glucose 6-phosphate (R00959, EC 5.4.2.2). Catalysed by phosphoglucomutase: pgm (VEIT17_15170).

## Modules complete in this genome
* Glycolysis, core module involving three-carbon compounds (M00002)
* Gluconeogenesis, oxaloacetate => fructose-6P (M00003)
* Pyruvate oxidation, pyruvate => acetyl-CoA (M00307)
